Organism: Fragaria vesca
Source: MapMan bin assignment (PLAZA 5.0)

Transferase (1):
FvH4_6g24760

Alpha-1,3-glucosyltransferase (1):
FvH4_7g08900

Alpha-1,2 glucosyltransferase (1):
FvH4_6g13910

Flippase (2):
FvH4_1g27600, FvH4_3g41750

ALG13-ALG14 transferase heterodimer (5):
FvH4_3g06150, FvH4_6g10990, FvH4_6g05471, FvH4_5g27531, FvH4_4g17080

Beta-1,4-mannosyl-transferase (1):
FvH4_3g16570

Alpha-1,3/1,6-mannosyltransferase (1):
FvH4_3g18220

Alpha-1,2-mannosyltransferase (1):
FvH4_7g24680

Alpha-1,6 mannosyltransferase (1):
FvH4_7g09360

Alpha-1,3-mannosyltransferase (1):
FvH4_2g25370

Alpha-1,2-mannosyltransferase (1):
FvH4_3g18450

Alpha-1,3-glucosyltransferase (1):
FvH4_5g30090

MapMan bin: Protein modification > glycosylation > N-linked glycosylation > dolichol-phosphate-linked oligosaccharide precursor assembly
Identifier: 18.1.1.4
Parent bin: Protein modification > glycosylation > N-linked glycosylation
Child terms with annotated genes: Protein modification > glycosylation > N-linked glycosylation > dolichol-phosphate-linked oligosaccharide precursor assembly > UDP-N-acetylglucosamine-phosphate transferase (ALG7) (1); Protein modification > glycosylation > N-linked glycosylation > dolichol-phosphate-linked oligosaccharide precursor assembly > alpha-1,3-glucosyltransferase (ALG8) (1); Protein modification > glycosylation > N-linked glycosylation > dolichol-phosphate-linked oligosaccharide precursor assembly > alpha-1,2 glucosyltransferase (ALG10) (1); Protein modification > glycosylation > N-linked glycosylation > dolichol-phosphate-linked oligosaccharide precursor assembly > flippase (RFT1) (2); Protein modification > glycosylation > N-linked glycosylation > dolichol-phosphate-linked oligosaccharide precursor assembly > ALG13-ALG14 UDP-N-acetylglucosamine transferase heterodimer (5); Protein modification > glycosylation > N-linked glycosylation > dolichol-phosphate-linked oligosaccharide precursor assembly > beta-1,4-mannosyl-transferase (ALG1) (1); Protein modification > glycosylation > N-linked glycosylation > dolichol-phosphate-linked oligosaccharide precursor assembly > alpha-1,3/1,6-mannosyltransferase (ALG2) (1); Protein modification > glycosylation > N-linked glycosylation > dolichol-phosphate-linked oligosaccharide precursor assembly > alpha-1,2-mannosyltransferase (ALG11) (1); Protein modification > glycosylation > N-linked glycosylation > dolichol-phosphate-linked oligosaccharide precursor assembly > alpha-1,6 mannosyltransferase (ALG12) (1); Protein modification > glycosylation > N-linked glycosylation > dolichol-phosphate-linked oligosaccharide precursor assembly > alpha-1,3-mannosyltransferase (ALG3) (1); Protein modification > glycosylation > N-linked glycosylation > dolichol-phosphate-linked oligosaccharide precursor assembly > alpha-1,2-mannosyltransferase (ALG9) (1); Protein modification > glycosylation > N-linked glycosylation > dolichol-phosphate-linked oligosaccharide precursor assembly > alpha-1,3-glucosyltransferase (ALG6) (1)
